Pathway: beta-Lactam resistance - Rhodococcus rhodochrous
KEGG pathway rrt01501
Organism: Rhodococcus rhodochrous (Prokaryotes > Bacteria > Actinomycetota > Rhodococcus)
Derived from the reference map by orthology, which does not show that the pathway is active here.
Class: Human Diseases > Drug resistance: antimicrobial

Interactions and regulation (reference wiring, genes placed by orthology)
  blaB/blaF inhibits beta-Lactam antibiotics.
  beta-Lactam antibiotics inhibits penA.
  beta-Lactam antibiotics indirectly activates mppA group (mppA, gsiC, gsiD_1, gsiA_1).
  mppA group indirectly activates 4535765_04201 [nagZ].
  4535765_04201 [nagZ] indirectly inhibits blaI.
  blaI represses expression of blaB/blaF.

Genes
  4535765_04201: glycosyl hydrolase family 3 [K01207; EC 3.2.1.52]
  blaI (4535765_02718): BlaI family transcriptional regulator, penicillinase repressor [K02171]
  penA (4535765_02973): peptidoglycan glycosyltransferase [K03587; EC 3.4.16.4]
  gsiA_1 (4535765_00484): oligopeptide/dipeptide ABC transporter ATPase [K10823, K15583]
  mppA (4535765_00481): putative ABC transporter substrate-binding protein [K15580]
  gsiC (4535765_00482): ABC transporter permease [K15581]
  gsiD_1 (4535765_00483): oligopeptide/dipeptide ABC transporter transmembrane protein [K15582]
  blaB (4535765_00935): beta lactamase [K17836; EC 3.5.2.6]
  blaF (4535765_00937): class A beta-lactamase [K17836; EC 3.5.2.6]

Modules complete in this genome
  beta-Lactam resistance, Bla system (M00627)
